siroheme biosynthesis

Organism: Dioscorea rotundata
Source: DrotundataCyc enzyme list, placed on PMN pathways by enzyme name (computationally predicted pathway/genome database)

Reaction steps:
1. S-adenosyl-L-methionine + uroporphyrinogen-III => H+ + S-adenosyl-L-homocysteine + precorrin-1 (EC 2.1.1.107; UROPORIIIMETHYLTRANSA-RXN)
   no enzyme is linked to this step in the database
2. S-adenosyl-L-methionine + precorrin-1 => S-adenosyl-L-homocysteine + precorrin-2 (EC 2.1.1.107; RXN-8675)
   no enzyme is linked to this step in the database
3. precorrin-2 + NAD+ => 2 H+ + sirohydrochlorin + NADH (EC 1.3.1.76; DIMETHUROPORDEHYDROG-RXN)
   no enzyme is linked to this step in the database
4. sirohydrochlorin + Fe2+ => 2 H+ + siroheme (EC 4.99.1.4; SIROHEME-FERROCHELAT-RXN)
   enzyme: sirohydrochlorin ferrochelatase, encoded by DRNTG_15647

Genes (1): DRNTG_15647

Identifier: PWY-5194
Pathway class: Porphyrin Compound Biosynthesis
Linked pathways: uroporphyrinogen-III -> tetrapyrrole biosynthesis I (from glutamate)
Evidence in the reference record: experimental

Summary (from the reference record of this pathway):
General background: Siroheme is an iron-containing isobacteriochlorin, a modified tetrapyrrole similar in structure to both heme and chlorophyll that was discovered in 1973 [PMID 4583265]. Siroheme is covalently coupled to an iron-sulfur cluster ([FeS]) to form an electronically integrated metallo-cofactor for delivering electrons to substrate. Siroheme biosynthesis starts by the same route as other tetrapyrroles (see tetrapyrrole biosynthesis I (from glutamate)) and branches out on the intermediate uroporphyrinogen-III. Methylation of uroporphyrinogen-III directs it toward siroheme biosynthesis (this pathway), a heme-like prosthetic group that is found in only two but indispensable plant enzymes, sulfite and nitrite reductases [PMID 9006913]. On the other side decarboxylation of uroporphyrinogen-III results in chlorophyllide a biosynthesis I (aerobic, light-dependent) [PMID 14633982] and/or heme biosynthesis II (anaerobic) [PMID 17416636]. About the pathway: For siroheme synthesis, methylation occurs at positions 2 and 7, forming dihydrosirohydrochlorin (also known as precorrin-2) [PMID 8953249] [PMID 9006913]. The enzyme that catalyzes this reaction(s), uroporphyrin III methyltransferase, requires S-adenosyl-L-methionine as a methyl donor, and has been located in the chloroplast which coincides with the localization of other tetrapyrrole biosynthetic enzymes as well as sulfite and nitrite reductase, for which siroheme constitutes a prosthetic group. For instance, through nitrate metabolism many diverse responses at the mRNA level in Arabidopsis thaliana have been demonstrated to occur that involve various enzymes of essential metabolic and signaling pathways [PMID 10948265]. In contrast to the trifunctional counterpart enzyme in bacteria the corresponding steps in plants are catalyzed by single enzymes [PMID 9006913]. The second step of the three step pathway to siroheme, the oxidation of precorrin-2 to sirohydrochlorin is catalyzed by precorrin-2 dehydrogenase, an enzyme that has not yet been characterized in plants. The final step, the chalation of ferrous iron to sirohydrochlorin forming siroheme is catalyzed by sirohydrochlorin ferrochelatase possessing an integral Fe-S center which has been discussed as indication to the close association with the metabolism of sulfur and iron [PMID 15545265].
